Pathway: Taurine and hypotaurine metabolism - Terrisporobacter hibernicus
KEGG pathway tem00430
Organism: Terrisporobacter hibernicus (Prokaryotes > Bacteria > Clostridia > Terrisporobacter)
Genes are placed on KEGG's reference pathway by orthology. The organism may not use every step.
Only part of this genome's gene assignments is listed here.
Class: Metabolism > Metabolism of other amino acids

Phosphate acetyltransferase-acetate kinase pathway, acetyl-CoA => acetate (module M00579, complete in this genome)
1. Acetyl-CoA <=> Acetyl phosphate. Acetyl-CoA + Orthophosphate <=> CoA + Acetyl phosphate (R00230, EC 2.3.1.8). Catalysed by putative phosphotransacetylase: JW646_03885.
2. Acetyl phosphate <=> Acetate. ATP + Acetate <=> ADP + Acetyl phosphate (R00315, EC 2.7.2.1). Catalysed by acetate kinase: JW646_14415.

Further reactions
- Taurine => 5-L-Glutamyl-taurine. (5-L-Glutamyl)-peptide + Taurine <=> Peptide + 5-L-Glutamyl-taurine (R01687, EC 2.3.2.2). Catalysed by gamma-glutamyltranspeptidase / glutathione hydrolase: ggt (JW646_12240), JW646_13105.

Modules complete in this genome
- Phosphate acetyltransferase-acetate kinase pathway, acetyl-CoA => acetate (M00579)
